Steroid degradation - Pseudoalteromonas aliena
KEGG pathway paln00984
Organism: Pseudoalteromonas aliena (Prokaryotes > Bacteria > other Gammaproteobacteria > Pseudoalteromonas)
The steps and any description are KEGG's general ones. This genome's genes are matched to them by orthology.
Only part of this genome's gene assignments is listed here.
Class: Metabolism > Xenobiotics biodegradation and metabolism

[Reactions]
* 3-[(3aS,4S,5R,7aS)-5-Hydroxy-7a-methyl-1-oxooctahydro-1H-inden-4-yl]-3-oxopropanoyl-CoA => Acetyl-CoA + (3aS,4S,5R,7aS)-5-Hydroxy-7a-methyl-1-oxooctahydro-1H-indene-4-carboxyl-CoA. 3-[(3aS,4S,5R,7aS)-5-Hydroxy-7a-methyl-1-oxooctahydro-1H-inden-4-yl]-3-oxopropanoyl-CoA + CoA <=> (3aS,4S,5R,7aS)-5-Hydroxy-7a-methyl-1-oxooctahydro-1H-indene-4-carboxyl-CoA + Acetyl-CoA (R13479, EC 2.3.1.16). Catalysed by acetyl-CoA acyltransferase: B0W48_08245, B0W48_19770.
* 9-Carboxy-6-methyl-3,7-dioxononanoyl-CoA => Acetyl-CoA + 7-Carboxy-4-methyl-5-oxoheptanoyl-CoA. 9-Carboxy-6-methyl-3,7-dioxononanoyl-CoA + CoA <=> 7-Carboxy-4-methyl-5-oxoheptanoyl-CoA + Acetyl-CoA (R13483, EC 2.3.1.16). Catalysed by acetyl-CoA acyltransferase: B0W48_08245, B0W48_19770.
* 3,24-Dioxocholest-4-en-26-oyl-CoA => Propanoyl-CoA + 3-Oxochol-4-en-24-oyl-CoA. 3,24-Dioxocholest-4-en-26-oyl-CoA + CoA <=> 3-Oxochol-4-en-24-oyl-CoA + Propanoyl-CoA (R13467, EC 2.3.1.16). Catalysed by acetyl-CoA acyltransferase: B0W48_08245, B0W48_19770.
* 3,22-Dioxochol-4-en-24-oyl-CoA => Acetyl-CoA + 3-Oxopregnene-20-carboxyl-CoA. 3,22-Dioxochol-4-en-24-oyl-CoA + CoA <=> 3-Oxopregnene-20-carboxyl-CoA + Acetyl-CoA (R13471, EC 2.3.1.16). Catalysed by acetyl-CoA acyltransferase: B0W48_08245, B0W48_19770.
